2-deoxy-D-ribose 1-phosphate degradation in Bacillus thuringiensis

Class: Carbohydrate degradation. Proteins placed by automatic annotation (unreviewed entries).

Sub-pathway: D-glyceraldehyde 3-phosphate and acetaldehyde from 2-deoxy-alpha-D-ribose 1-phosphate
Step 2 of 2: deoxyribose-phosphate aldolase (EC 4.1.2.4). Genes: deoC (CAB88_08840, A0A1B1L465)
  2-deoxy-D-ribose 5-phosphate = D-glyceraldehyde 3-phosphate + acetaldehyde [RHEA:12821]
